One subsystem of EMBL GEMs Pedobacter glucosidilyticus DSM 23534, a genome-scale metabolic model of Pedobacter glucosidilyticus DSM 23534: 4 reactions and 4 genes.
The model file names no subsystems; reactions are grouped by the subsystem or pathway that their identifiers have in BiGG, VMH, KEGG or MetaCyc, so a group may be only a fragment of its pathway.

reaction | equation | compartment | EC | gene rule | PMID
Adenylate kinase (Inorganic triphosphate) | AMP + Inorganic triphosphate <=> ADP + Diphosphate | cytosol | 2.7.4.3 | WP_026903833.1 | -
CMP deaminase | CMP + H+ + H2O => Ammonium + UMP | cytosol | 3.5.4.12 | WP_051290990.1 | -
CTP synthase  NH3 | ATP + Ammonium + UTP => ADP + CTP + 2 H+ + Phosphate | cytosol | 6.3.4.2 | WP_026903395.1 | -
5-Methylcytosine aminohydrolase | H+ + H2O + 5-Methylcytosine <=> Ammonium + Thymine | cytosol | 3.5.4.1 | WP_026903865.1 | -

Genes: WP_026903833.1, WP_051290990.1, WP_026903395.1, WP_026903865.1

Subsystem: Nucleotide Metabolism